A KEGG organism pathway
Organism: Thermoleptolyngbya sichuanensis (Prokaryotes > Bacteria > Cyanobacteriota > Thermoleptolyngbya)
Derived from the reference map by orthology, which does not show that the pathway is active here.

[Reaction sequence 1]
1) D-Glucose 1-phosphate => UDP-glucose. UTP + D-Glucose 1-phosphate <=> Diphosphate + UDP-glucose (R00289, EC 2.7.7.9). Catalysed by UTP---glucose-1-phosphate uridylyltransferase: HPC62_03615.
2) UDP-glucose => Amylose. UDP-glucose + Amylose <=> UDP + Amylose (R00292, EC 2.4.1.11). Catalysed by glycogen synthase: HPC62_13205.
3) From the substrate of step 1: D-Glucose 1-phosphate => ADP-glucose. ATP + D-Glucose 1-phosphate <=> Diphosphate + ADP-glucose (R00948, EC 2.7.7.27). Catalysed by glucose-1-phosphate adenylyltransferase: HPC62_20535.
4) ADP-glucose => Amylose. ADP-glucose + Amylose <=> ADP + Amylose (R02421, EC 2.4.1.21). Catalysed by starch synthase: glgA (HPC62_10800), glgA (HPC62_21780).
5) Amylose <=> Starch (R02110, EC 2.4.1.18). Catalysed by 1,4-alpha-glucan branching enzyme: glgB (HPC62_13430); 1,4-alpha-glucan branching enzyme: HPC62_04080.

[Reaction sequence 2]
1) Starch => D-Glucose 1-phosphate. Starch + Orthophosphate <=> Amylose + D-Glucose 1-phosphate (R02111, EC 2.4.1.1). Catalysed by glycogen phosphorylase: glgP (HPC62_06580), HPC62_08900, glgP (HPC62_18380), HPC62_19665; 4-alpha-glucanotransferase: malQ (HPC62_05405).
2) D-Glucose 1-phosphate <=> D-Glucose 6-phosphate (R08639, EC 5.4.2.2). Catalysed by phosphoglucomutase: HPC62_15660.

[Further reactions]
* D-Glucose 1-phosphate => CDP-glucose. CTP + D-Glucose 1-phosphate <=> Diphosphate + CDP-glucose (R00956, EC 2.7.7.33). Catalysed by glucose-1-phosphate cytidylyltransferase: rfbF (HPC62_12655).
* D-Glucose => D-Glucose 6-phosphate. ATP + D-Glucose <=> ADP + D-Glucose 6-phosphate (R00299, EC 2.7.1.2). Catalysed by glucokinase: HPC62_13235; glucokinase: HPC62_18630.
* D-Glucose 6-phosphate <=> D-Fructose 6-phosphate (R00771, EC 5.3.1.9). Catalysed by glucose-6-phosphate isomerase: HPC62_00540.
* Cellobiose => D-Glucose. Cellobiose + H2O <=> 2 D-Glucose (R00306, EC 3.2.1.21). Catalysed by beta-glucosidase: HPC62_07030; beta-glucosidase: HPC62_00880.
* Cellulose => Cellodextrin. Cellulose + H2O <=> Cellulose + Cellodextrin (R11307, EC 3.2.1.4). Catalysed by endoglucanase: HPC62_17580.
* Cellodextrin => Cellobiose + D-Glucose. Cellodextrin + (n-2) H2O <=> (n-2) D-Glucose + Cellobiose (R02887, EC 3.2.1.21). Catalysed by beta-glucosidase: HPC62_07030; beta-glucosidase: HPC62_00880.
* Cellodextrin <=> Cellobiose (R11308, EC 3.2.1.4). Catalysed by endoglucanase: HPC62_17580.
* Starch <=> Dextrin + Maltose (R02112, EC 3.2.1.1, 3.2.1.133). Catalysed by alpha-amylase: HPC62_00095, HPC62_06070; cyclomaltodextrinase / maltogenic alpha-amylase / neopullulanase: HPC62_12185.
* Maltose => D-Glucose + Amylose. Amylose + n D-Glucose <=> n Maltose (R05196, EC 2.4.1.25). Catalysed by 4-alpha-glucanotransferase: malQ.
* Cyclomaltodextrin => Maltodextrin. Cyclomaltodextrin + H2O <=> Maltodextrin (R03122, EC 3.2.1.54). Catalysed by cyclomaltodextrinase / maltogenic alpha-amylase / neopullulanase: HPC62_12185.
* Maltodextrin => Maltose. Maltodextrin + H2O <=> Maltose (R11262, EC 3.2.1.1, 3.2.1.133). Catalysed by alpha-amylase: HPC62_00095, HPC62_06070; cyclomaltodextrinase / maltogenic alpha-amylase / neopullulanase: HPC62_12185.
* UDP-glucose => Sucrose 6'-phosphate. UDP-glucose + D-Fructose 6-phosphate <=> UDP + Sucrose 6'-phosphate (R00766, EC 2.4.1.14). Catalysed by sucrose-phosphate synthase: HPC62_22465.
* Sucrose 6'-phosphate => Sucrose. Sucrose 6'-phosphate + H2O <=> Sucrose + Orthophosphate (R00805, EC 3.1.3.24). Catalysed by sucrose-6-phosphatase: HPC62_07905.
* Sucrose => D-Glucose + D-Fructose. Sucrose + H2O <=> D-Fructose + D-Glucose (R00801, EC 3.2.1.26). Catalysed by beta-fructofuranosidase: HPC62_10065.
* D-Fructose => D-Fructose 6-phosphate. ATP + D-Fructose <=> ADP + D-Fructose 6-phosphate (R00760, EC 2.7.1.4). Catalysed by fructokinase: HPC62_20215.
* Sucrose 6-phosphate => D-Fructose + D-Glucose 6-phosphate. Sucrose 6-phosphate + H2O <=> D-Fructose + D-Glucose 6-phosphate (R03921, EC 3.2.1.26). Catalysed by beta-fructofuranosidase: HPC62_10065.
* beta-D-Glucoside => D-Glucose. beta-D-Glucoside + H2O <=> D-Glucose + ROH (R03527, EC 3.2.1.21). Catalysed by beta-glucosidase: HPC62_07030; beta-glucosidase: HPC62_00880.

[Compounds on the reference map, across all species]
UDP-glucose; D-Glucose; D-Fructose 6-phosphate; Sucrose; D-Glucose 6-phosphate; D-Fructose; D-Glucose 1-phosphate; Cellobiose; Maltose; Isomaltose; Starch; Dextran; GDP-glucose; ADP-glucose; CDP-glucose; beta-D-Glucose 1-phosphate; alpha,alpha'-Trehalose 6-phosphate; Amylose; Dextrin; Cellulose; beta-D-Glucoside; 1,3-beta-D-Glucan; Cyclomaltodextrin; alpha,alpha-Trehalose; alpha-D-Glucose 1,6-bisphosphate; Levanbiose; Cellodextrin; Maltodextrin; Sucrose 6'-phosphate; Maltose 6'-phosphate; (2,1-beta-D-Fructosyl)n; 6-Phospho-beta-D-glucosyl-(1,4)-D-glucose; 3-Ketosucrose; Levan; 1-alpha-D-[(1->4)-alpha-D-Glucosyl](n-1)-alpha-D-glucopyranoside; Sucrose 6-phosphate; alpha-Maltose 1-phosphate

The pathway described above: Starch and sucrose metabolism - Thermoleptolyngbya sichuanensis
KEGG pathway theu00500
Class: Metabolism > Carbohydrate metabolism

[Modules complete in this genome]
* Glycogen biosynthesis, glucose-1P => glycogen/starch (M00854)

[Related pathways]
* Glycolysis / Gluconeogenesis; Amino sugar and nucleotide sugar metabolism
